A KEGG organism pathway
Organism: Harmonia axyridis (harlequin ladybird) (Eukaryotes > Animals > Insects > Coleoptera)
The steps and any description are KEGG's general ones. This genome's genes are matched to them by orthology.
Only part of this genome's gene assignments is listed here.

Genes
  123675608: ATP-binding cassette, subfamily A (ABC1), member 5 [K05648]
  123682227: ATP-binding cassette, subfamily B (MDR/TAP), member 8 [K05655]
  123683847: ATP-binding cassette, subfamily B (MDR/TAP), member 10 [K05657]
  ABCB7 (123678000): ATP-binding cassette, subfamily B (MDR/TAP), member 7 [K05662]
  123677754: probable multidrug resistance-associated protein lethal(2)03659 [K05673]
  123677780: ATP-binding cassette sub-family C member 4-like isoform X1 [K05673]
  123679111: probable multidrug resistance-associated protein lethal(2)03659 [K05673]
  123679114: probable multidrug resistance-associated protein lethal(2)03659 [K05673]
  123679172: ATP-binding cassette sub-family C member 4-like isoform X1 [K05673]
  123684843: ATP-binding cassette, subfamily C (CFTR/MRP), member 10 [K05674]
  ABCD (123676878): ATP-binding cassette, subfamily D (ALD), member 2 [K05676; EC 7.6.2.4]
  Pmp70 (123680332): ATP-binding cassette, subfamily D (ALD), member 3 [K05677; EC 7.6.2.4]
  123684296: ATP-binding cassette, subfamily G (WHITE), member 4 [K05680]
  E23 (123682056): ATP-binding cassette, subfamily G (WHITE), member 2 [K05681]
  123681323: ATP-binding cassette, subfamily G (WHITE), member 5 (sterolin 1) [K05683]
  123681322: ATP-binding cassette, subfamily G (WHITE), member 8 (sterolin 2) [K05684]

Name of this pathway: ABC transporters - Harmonia axyridis (harlequin ladybird)
KEGG pathway haxr02010
Class: Environmental Information Processing > Membrane transport
